Lyases: carbon-carbon lyases (EC 4.1) in the metabolic network seed_Seed272562_1 of Clostridium acetobutylicum (strain ATCC 824 / DSM 792 / JCM 1419 / IAM 19013 / LMG 5710 / NBRC 13948 / NRRL B-527 / VKM B-1787 / 2291 / W)

- L-ornithine carboxy-lyase (putrescine-forming) (rxn00470): H(+) + L-ornithine => putrescine + CO2 [cytoplasm]. Genes: peg.2483. EC 4.1.1.17
- R00755 (rxn00544): 2-(1-hydroxyethyl)thiamine diphosphate <=> thiamine diphosphate + acetaldehyde [cytoplasm]. Genes: peg.24. EC 4.1.1.1
- N-[(R)-4'-Phosphopantothenoyl]-L-cysteine carboxy-lyase (rxn02341): H(+) + N-[(R)-4-phosphopantothenoyl]-L-cysteine => CO2 + (R)-4'-phosphopantetheine [cytoplasm]. Genes: peg.1875. EC 4.1.1.36
- L-threonine acetaldehyde-lyase (glycine-forming) (rxn00541): L-threonine <=> glycine + acetaldehyde [cytoplasm]. Genes: peg.3539. EC 4.1.2.48, 2.1.2.1
- D-fructose-6-phosphate D-erythrose-4-phosphate-lyase (adding phosphate; acetyl-phosphate-forming) (rxn00548): beta-D-fructose 6-phosphate + phosphate <=> D-erythrose 4-phosphate + acetyl phosphate + H2O [cytoplasm]. Genes: peg.1500. EC 4.1.2.22
- 1-(5-phospho-D-ribosyl)-5-amino-4-imidazolecarboxylate carboxy-lyase (rxn02938): H(+) + 5-amino-1-(5-phospho-D-ribosyl)imidazole-4-carboxylate => 5-amino-1-(5-phospho-beta-D-ribosyl)imidazole + CO2 [cytoplasm]. Genes: peg.1547. EC 4.1.1.21, 5.4.99.18
- D-arabino-hex-3-ulose-6-phosphate formaldehyde-lyase (D-ribulose-5-phosphate-forming) (rxn03643): formaldehyde + D-ribulose 5-phosphate <=> D-arabino-hex-3-ulose 6-phosphate [cytoplasm]. Genes: peg.565. EC 4.1.2.43
- R06903 (rxn04712): 2 H(+) + 2-methylnaphthalene + fumarate => Naphthyl-2-methyl-succinic acid [cytoplasm]. Genes: peg.3031 or peg.865. EC 4.1.99.-
- 2-Acetolactate carboxy-lyase (rxn02113): (2S)-2-acetolactate + H(+) => ACTN + CO2 [cytoplasm]. Genes: peg.3098. EC 4.1.1.5
- 1-(2-Carboxyphenylamino)-1-deoxy-D-ribulose-5-phosphate carboxy-lyase(cyclizing) (rxn02507): 1-(2-carboxyphenylamino)-1-deoxy-D-ribulose 5-phosphate + H(+) => CO2 + (1S,2R)-1-C-(indol-3-yl)glycerol 3-phosphate + H2O [cytoplasm]. Genes: peg.3286. EC 4.1.1.48
- Sedoheptulose 1,7-bisphosphate D-glyceraldehyde-3-phosphate-lyase (rxn01334): D-erythrose 4-phosphate + dihydroxyacetone phosphate <=> D-sedoheptulose 1,7-bisphosphate [cytoplasm]. Genes: peg.63 or peg.992. EC 4.1.2.13
- chorismate pyruvate-lyase (amino-accepting; anthranilate-forming) (rxn00726): chorismate + NH4(+) => anthranilate + H(+) + pyruvate + H2O [cytoplasm]. Genes: peg.3288 and peg.3289. EC 4.1.3.27
- orotidine-5'-phosphate carboxy-lyase (UMP-forming) (rxn00710): orotidine 5'-phosphate + H(+) => UMP + CO2 [cytoplasm]. Genes: peg.2788. EC 4.1.1.23
- L-threonine-O-3-phosphate carboxy-lyase (rxn04385): O-phospho-L-threonine + H(+) => (R)-1-aminopropan-2-yl phosphate + CO2 [cytoplasm]. Genes: peg.1526. EC 4.1.1.81
- D-Xylulose 5-phosphate D-glyceraldehyde-3-phosphate-lyase (adding phosphate; acetyl-phosphate-forming) (rxn01187): D-xylulose 5-phosphate + phosphate => D-glyceraldehyde 3-phosphate + acetyl phosphate + H2O [cytoplasm]. Genes: peg.1500. EC 4.1.2.22, 4.1.2.9
- D-fructose-1,6-bisphosphate D-glyceraldehyde-3-phosphate-lyase (glycerone-phosphate-forming) (rxn00786): beta-D-fructose 1,6-bisphosphate <=> D-glyceraldehyde 3-phosphate + dihydroxyacetone phosphate [cytoplasm]. Genes: peg.63 or peg.992. EC 4.1.2.13
- D-tagatose 1,6-bisphosphate D-glyceraldehyde-3-phosphate-lyase (glycerone-phosphate-forming) (rxn00787): D-tagatofuranose 1,6-bisphosphate <=> D-glyceraldehyde 3-phosphate + dihydroxyacetone phosphate [cytoplasm]. Genes: peg.3083. EC 4.1.2.40
- 4-hydroxy-2-oxoglutarate glyoxylate-lyase (pyruvate-forming) (rxn00328): 4-hydroxy-2-oxoglutarate <=> pyruvate + glyoxylate [cytoplasm]. Genes: peg.563 or peg.3104. EC 4.1.3.16, 4.1.3.17, 4.1.3.42
- 2-amino-4-hydroxy-6-(D-erythro-1,2,3-trihydroxypropyl)-7,8-dihydropteridine glycolaldehyde-lyase (rxn02504): Dihydroneopterin <=> 6-hydroxymethyl-7,8-dihydropterin + glycolaldehyde [cytoplasm]. Genes: peg.3058. EC 4.1.2.25
- (1S,2R)-1-C-(indol-3-yl)glycerol 3-phosphate D-glyceraldehyde-3-phosphate-lyase (rxn01682): D-glyceraldehyde 3-phosphate + indole <=> (1S,2R)-1-C-(indol-3-yl)glycerol 3-phosphate [cytoplasm]. Genes: peg.3283 and peg.3284. EC 4.1.2.8, 4.2.1.20
- 2-dehydro-3-deoxy-D-gluconate-6-phosphate D-glyceraldehyde-3-phosphate-lyase (rxn03884): D-glyceraldehyde 3-phosphate + pyruvate <=> 2-dehydro-3-deoxy-6-phospho-D-gluconate [cytoplasm]. Genes: peg.563 or peg.3104. EC 4.1.2.14, 4.1.2.55
- 2-deoxy-D-ribose-5-phosphate acetaldehyde-lyase (D-glyceraldehyde-3-phosphate-forming) (rxn00784): D-glyceraldehyde 3-phosphate + acetaldehyde <=> 2-deoxy-D-ribose 5-phosphate [cytoplasm]. Genes: peg.1701. EC 4.1.2.4
- L-lysine carboxy-lyase (cadaverine-forming) (rxn00322): L-lysine + H(+) => CO2 + cadaverine [cytoplasm]. Genes: peg.467 or peg.2483. EC 4.1.1.18
- S-adenosyl-L-methionine carboxy-lyase [(5-deoxy-5-adenosyl)(3-aminopropyl)methylsulfonium-forming] (rxn00127): S-adenosyl-L-methionine + H(+) => S-adenosyl 3-(methylsulfanyl)propylamine + CO2 [cytoplasm]. Genes: peg.2738. EC 4.1.1.50
- meso-2,6-diaminoheptanedioate carboxy-lyase (L-lysine-forming) (rxn00313): H(+) + meso-2,6-diaminopimelate => L-lysine + CO2 [cytoplasm]. Genes: peg.775. EC 4.1.1.20
- D-ribulose 5-phosphate formate-lyase (L-3,4-dihydroxybutan-2-one 4-phosphate-forming) (rxn05040): D-ribulose 5-phosphate => 1-deoxy-L-glycero-tetrulose 4-phosphate + H(+) + formate [cytoplasm]. Genes: peg.759. EC 4.1.99.12
- D-Fructose 1-phosphate D-glyceraldehyde-3-phosphate-lyase (rxn01870): beta-D-fructose 1-phosphate <=> D-glyceraldehyde + dihydroxyacetone phosphate [cytoplasm]. Genes: peg.992. EC 4.1.2.13
- L-aspartate 1-carboxy-lyase (beta-alanine-forming) (rxn00346): L-aspartate + H(+) => CO2 + beta-alanine [cytoplasm]. Genes: peg.3047. EC 4.1.1.11
- 2-oxo-4-hydroxy-4-carboxy-5-ureidoimidazoline decarboxylase (rxn04456): (S)-2-oxo-4-hydroxy-4-carboxy-5-ureidoimidazoline + H(+) => CO2 + allantoin [cytoplasm]. EC 4.1.1.-
- 4-amino-4-deoxychorismate pyruvate-lyase (rxn03841): 4-amino-4-deoxychorismate => H(+) + pyruvate + 4-aminobenzoate [cytoplasm]. EC 4.1.3.38
- Chorismate pyruvate-lyase (amino-accepting) (rxn00727): chorismate + L-glutamine => anthranilate + H(+) + pyruvate + L-glutamate [cytoplasm]. Genes: peg.3288 and peg.3289. EC 4.1.3.27
- L-arginine carboxy-lyase (agmatine-forming) (rxn00405): H(+) + L-arginine => CO2 + agmatine [cytoplasm]. Genes: peg.467 or peg.2483. EC 4.1.1.19
